# Aminoacyl-tRNA biosynthesis - Halorarum halophilum
KEGG pathway halg00970
Organism: Halorarum halophilum (Prokaryotes > Archaea > Methanobacteriota > Halorarum)
Projected from a reference pathway through KEGG orthologs, so not all of it need apply to this organism.
Class: Genetic Information Processing > Translation

## Reactions
* L-Tyrosine => L-Tyrosyl-tRNA(Tyr). ATP + L-Tyrosine + tRNA(Tyr) <=> AMP + Diphosphate + L-Tyrosyl-tRNA(Tyr) (R02918, EC 6.1.1.1). Catalysed by tyrosyl-tRNA synthetase: HUG10_11530.
* L-Alanine => L-Alanyl-tRNA. ATP + L-Alanine + tRNA(Ala) <=> AMP + Diphosphate + L-Alanyl-tRNA (R03038, EC 6.1.1.7). Catalysed by alanyl-tRNA synthetase: HUG10_03310, HUG10_13560.
* L-Arginine => L-Arginyl-tRNA(Arg). ATP + L-Arginine + tRNA(Arg) <=> AMP + Diphosphate + L-Arginyl-tRNA(Arg) (R03646, EC 6.1.1.19). Catalysed by arginyl-tRNA synthetase: HUG10_18205.
* L-Aspartate => L-Aspartyl-tRNA(Asn). ATP + L-Aspartate + tRNA(Asn) <=> AMP + Diphosphate + L-Aspartyl-tRNA(Asn) (R03647, EC 6.1.1.23). Catalysed by nondiscriminating aspartyl-tRNA synthetase: aspS (HUG10_14865).
* L-Asparaginyl-tRNA(Asn) => L-Aspartyl-tRNA(Asn). L-Asparaginyl-tRNA(Asn) + L-Glutamate + Orthophosphate + ADP <=> L-Aspartyl-tRNA(Asn) + L-Glutamine + ATP + H2O (R04212, EC 6.3.5.6). Catalysed by aspartyl-tRNA(Asn)/glutamyl-tRNA(Gln) amidotransferase subunit A: gatA (HUG10_02420), HUG10_03225; aspartyl-tRNA(Asn)/glutamyl-tRNA(Gln) amidotransferase subunit B: gatB (HUG10_14765); aspartyl-tRNA(Asn)/glutamyl-tRNA(Gln) amidotransferase subunit C: gatC (HUG10_02425).
* L-Cysteine => L-Cysteinyl-tRNA(Cys). ATP + L-Cysteine + tRNA(Cys) <=> AMP + Diphosphate + L-Cysteinyl-tRNA(Cys) (R03650, EC 6.1.1.16). Catalysed by cysteinyl-tRNA synthetase: HUG10_08135.
* Glutaminyl-tRNA => L-Glutamyl-tRNA(Gln). Glutaminyl-tRNA + L-Glutamate + Orthophosphate + ADP <=> L-Glutamyl-tRNA(Gln) + L-Glutamine + ATP + H2O (R03905, EC 6.3.5.7). Catalysed by aspartyl-tRNA(Asn)/glutamyl-tRNA(Gln) amidotransferase subunit A: gatA, HUG10_03225; aspartyl-tRNA(Asn)/glutamyl-tRNA(Gln) amidotransferase subunit B: gatB; aspartyl-tRNA(Asn)/glutamyl-tRNA(Gln) amidotransferase subunit C: gatC; glutamyl-tRNA(Gln) amidotransferase subunit E: gatE (HUG10_04055); glutamyl-tRNA(Gln) amidotransferase subunit D: gatD (HUG10_00880).
* Glycine => Glycyl-tRNA(Gly). ATP + Glycine + tRNA(Gly) <=> AMP + Diphosphate + Glycyl-tRNA(Gly) (R03654, EC 6.1.1.14). Catalysed by glycyl-tRNA synthetase: glyS (HUG10_13240).
* L-Histidine => L-Histidyl-tRNA(His). ATP + L-Histidine + tRNA(His) <=> AMP + Diphosphate + L-Histidyl-tRNA(His) (R03655, EC 6.1.1.21). Catalysed by histidyl-tRNA synthetase: HUG10_10425.
* L-Isoleucine => L-Isoleucyl-tRNA(Ile). ATP + L-Isoleucine + tRNA(Ile) <=> AMP + Diphosphate + L-Isoleucyl-tRNA(Ile) (R03656, EC 6.1.1.5). Catalysed by isoleucyl-tRNA synthetase: HUG10_06685.
* L-Leucine => L-Leucyl-tRNA. ATP + L-Leucine + tRNA(Leu) <=> AMP + Diphosphate + L-Leucyl-tRNA (R03657, EC 6.1.1.4). Catalysed by leucyl-tRNA synthetase: HUG10_16860.
* L-Lysine => L-Lysyl-tRNA. ATP + L-Lysine + tRNA(Lys) <=> AMP + Diphosphate + L-Lysyl-tRNA (R03658, EC 6.1.1.6). Catalysed by lysyl-tRNA synthetase, class I: HUG10_10485.
* L-Methionine => L-Methionyl-tRNA. ATP + L-Methionine + tRNA(Met) <=> AMP + Diphosphate + L-Methionyl-tRNA (R03659, EC 6.1.1.10). Catalysed by methionyl-tRNA synthetase: metG (HUG10_01965).
* L-Methionyl-tRNA + 10-Formyltetrahydrofolate <=> Tetrahydrofolate + N-Formylmethionyl-tRNA (R03940, EC 2.1.2.9). Catalysed by methionyl-tRNA formyltransferase: HUG10_06570, HUG10_14895.
* L-Phenylalanine => L-Phenylalanyl-tRNA(Phe). ATP + L-Phenylalanine + tRNA(Phe) <=> AMP + Diphosphate + L-Phenylalanyl-tRNA(Phe) (R03660, EC 6.1.1.20). Catalysed by phenylalanyl-tRNA synthetase alpha chain: HUG10_12345; phenylalanyl-tRNA synthetase beta chain: HUG10_12340.
* L-Proline => L-Prolyl-tRNA(Pro). ATP + L-Proline + tRNA(Pro) <=> AMP + Diphosphate + L-Prolyl-tRNA(Pro) (R03661, EC 6.1.1.15). Catalysed by prolyl-tRNA synthetase: HUG10_00525.
* L-Serine => L-Seryl-tRNA(Ser). ATP + L-Serine + tRNA(Ser) <=> AMP + Diphosphate + L-Seryl-tRNA(Ser) (R03662, EC 6.1.1.11). Catalysed by seryl-tRNA synthetase: serS (HUG10_10995).
* L-Threonine => L-Threonyl-tRNA(Thr). ATP + L-Threonine + tRNA(Thr) <=> AMP + Diphosphate + L-Threonyl-tRNA(Thr) (R03663, EC 6.1.1.3). Catalysed by threonyl-tRNA synthetase: thrS (HUG10_03870).
* L-Tryptophan => L-Tryptophanyl-tRNA(Trp). ATP + L-Tryptophan + tRNA(Trp) <=> AMP + Diphosphate + L-Tryptophanyl-tRNA(Trp) (R03664, EC 6.1.1.2). Catalysed by tryptophanyl-tRNA synthetase: HUG10_12355.
* L-Valine => L-Valyl-tRNA(Val). ATP + L-Valine + tRNA(Val) <=> AMP + Diphosphate + L-Valyl-tRNA(Val) (R03665, EC 6.1.1.9). Catalysed by valyl-tRNA synthetase: HUG10_12095.
* L-Aspartate => L-Aspartyl-tRNA(Asp). tRNA(Asp) + L-Aspartate + ATP <=> L-Aspartyl-tRNA(Asp) + Diphosphate + AMP (R05577, EC 6.1.1.23). Catalysed by nondiscriminating aspartyl-tRNA synthetase: aspS.
* L-Glutamate => L-Glutamyl-tRNA(Glu). tRNA(Glu) + L-Glutamate + ATP <=> L-Glutamyl-tRNA(Glu) + Diphosphate + AMP (R05578, EC 6.1.1.17). Catalysed by glutamyl-tRNA synthetase: HUG10_05045.
* L-Serine => L-Seryl-tRNA(Sec). ATP + L-Serine + tRNA(Sec) <=> AMP + Diphosphate + L-Seryl-tRNA(Sec) (R08218, EC 6.1.1.11). Catalysed by seryl-tRNA synthetase: serS.

## Other genes on the map
* HUG10_17225: tRNA-Ala [K14218]
* HUG10_12070: tRNA-Ala [K14218]
* HUG10_02725: tRNA-Ala [K14218]
* HUG10_11390: tRNA-Arg [K14219]
* HUG10_02550: tRNA-Arg [K14219]
* HUG10_17935: tRNA-Arg [K14219]
* HUG10_06245: tRNA-Arg [K14219]
* HUG10_11865: tRNA-Arg [K14219]
* HUG10_17905: tRNA-Asn [K14220]
* HUG10_17375: tRNA-Asp [K14221]
* HUG10_12055: tRNA-Cys [K14222]
* HUG10_01405: tRNA-Gln [K14223]
* HUG10_20880: tRNA-Gln [K14223]
* HUG10_12295: tRNA-Gln [K14223]
* HUG10_04370: tRNA-Glu [K14224]
* HUG10_04310: tRNA-Glu [K14224]
* HUG10_10565: tRNA-Gly [K14225]
* HUG10_00590: tRNA-Gly [K14225]
* HUG10_02530: tRNA-Gly [K14225]
* HUG10_13690: tRNA-His [K14226]
* HUG10_01240: tRNA-Ile [K14227]
* HUG10_09610: tRNA-Leu [K14228]
* HUG10_04635: tRNA-Leu [K14228]
* HUG10_02990: tRNA-Leu [K14228]
* HUG10_04515: tRNA-Leu [K14228]
* HUG10_03810: tRNA-Leu [K14228]
* HUG10_04710: tRNA-Lys [K14229]
* HUG10_10665: tRNA-Lys [K14229]
* HUG10_08850: tRNA-Met [K14230]
* HUG10_13910: tRNA-Met [K14230]
* HUG10_00150: tRNA-Phe [K14231]
* HUG10_10180: tRNA-Pro [K14232]
* HUG10_09155: tRNA-Pro [K14232]
* HUG10_13735: tRNA-Pro [K14232]
* HUG10_04030: tRNA-Ser [K14233]
* HUG10_04540: tRNA-Ser [K14233]
* HUG10_17045: tRNA-Ser [K14233]
* HUG10_16580: tRNA-Ser [K14233]
* HUG10_14705: tRNA-Thr [K14234]
* HUG10_10585: tRNA-Thr [K14234]
* HUG10_05980: tRNA-Trp [K14235]
* HUG10_04115: tRNA-Tyr [K14236]
* HUG10_01675: tRNA-Val [K14237]
* HUG10_17715: tRNA-Val [K14237]
* HUG10_00165: tRNA-Val [K14237]
